# Coenzyme metabolism > chlorophyll metabolism > chlorophyll biosynthesis > magnesium-chelatase complex > component CHLD

Organism: Aquilegia oxysepala
Source: MapMan bin assignment (PLAZA 5.0)

Genes assigned to this bin (1):
- Aqoxy2G00279

Identifier: 7.13.1.1.1
Parent bin: Coenzyme metabolism > chlorophyll metabolism > chlorophyll biosynthesis > magnesium-chelatase complex
